L-tryptophan biosynthesis in Pseudoclavibacter terrae

Class: Amino-acid biosynthesis. Proteins placed by automatic annotation (unreviewed entries).

Sub-pathway: L-tryptophan from chorismate
Step 1 of 5: anthranilate synthase (EC 4.1.3.27). Genes: F8O03_03355 (A0A7J5B6X2)
  chorismate + L-glutamine = anthranilate + pyruvate + L-glutamate + H(+) [RHEA:21732]
Step 2 of 5: anthranilate phosphoribosyltransferase (EC 2.4.2.18). Genes: trpD (F8O03_08055, A0A7J5B2W9)
  N-(5-phospho-beta-D-ribosyl)anthranilate + diphosphate = 5-phospho-alpha-D-ribose 1-diphosphate + anthranilate [RHEA:11768]
Step 3 of 5: phosphoribosylanthranilate isomerase (EC 5.3.1.24). Genes: trpF (F8O03_15710, A0A7J5AY37)
  N-(5-phospho-beta-D-ribosyl)anthranilate = 1-(2-carboxyphenylamino)-1-deoxy-D-ribulose 5-phosphate [RHEA:21540]
Step 4 of 5: indole-3-glycerol-phosphate synthase (EC 4.1.1.48). Genes: trpC (F8O03_08600, A0A7J5B351)
  1-(2-carboxyphenylamino)-1-deoxy-D-ribulose 5-phosphate + H(+) = (1S,2R)-1-C-(indol-3-yl)glycerol 3-phosphate + CO2 + H2O [RHEA:23476]
Step 5 of 5: tryptophan synthase (EC 4.2.1.20). Genes: trpB (F8O03_08595, A0A7J5B374), trpA (F8O03_08590, A0A7J5B3G2)
  (1S,2R)-1-C-(indol-3-yl)glycerol 3-phosphate + L-serine = D-glyceraldehyde 3-phosphate + L-tryptophan + H2O [RHEA:10532]
